# DNA damage response > DNA repair polymerase activities > DNA polymerase REV1

Organism: Chondrus crispus
Source: MapMan bin assignment (Mercator4 X4, Ensembl Plants 39)

Genes assigned to this bin (1):
- CHC_T00005505001 (hypothetical protein)

Identifier: 14.4.5
Parent bin: DNA damage response > DNA repair polymerase activities
